Pyridoxine 5'-phosphate biosynthesis in Spongiivirga citrea

Class: Cofactor biosynthesis. Proteins placed by automatic annotation (unreviewed entries).

Sub-pathway: pyridoxine 5'-phosphate from D-erythrose 4-phosphate
Step 3 of 5: phosphoserine transaminase (EC 2.6.1.52). Genes: serC (GWK10_05925, A0A6M0CLL7)
  4-(phosphooxy)-L-threonine + 2-oxoglutarate = (R)-3-hydroxy-2-oxo-4-phosphooxybutanoate + L-glutamate [RHEA:16573]
  O-phospho-L-serine + 2-oxoglutarate = 3-phosphooxypyruvate + L-glutamate [RHEA:14329]
Step 5 of 5: pyridoxine 5'-phosphate synthase (EC 2.6.99.2). Genes: pdxJ (GWK10_13005, A0A6M0CRJ4)
  3-amino-2-oxopropyl phosphate + 1-deoxy-D-xylulose 5-phosphate = pyridoxine 5'-phosphate + phosphate + 2 H2O + H(+) [RHEA:15265]
